N-acetylmuramate degradation in Xenorhabdus szentirmaii DSM 16338

Class: Amino-sugar metabolism. Proteins placed by automatic annotation (unreviewed entries).

Member: N-acetylmuramic acid 6-phosphate etherase (EC 4.2.1.126). Genes: murQ (XSR1_310022, W1IYF8)
  N-acetyl-D-muramate 6-phosphate + H2O = N-acetyl-D-glucosamine 6-phosphate + (R)-lactate [RHEA:26410]
